Organism: Beta vulgaris subsp. vulgaris
Source: MapMan bin assignment (MapMan store resource 534)

Genes assigned to this bin (1):
- bv9_209070_afxg

MapMan bin: Protein biosynthesis > organelle machinery > plastidial ribosome biogenesis > large ribosomal subunit proteome > component uL6c
Identifier: 17.6.2.2.6
Parent bin: Protein biosynthesis > organelle machinery > plastidial ribosome biogenesis > large ribosomal subunit proteome
